Archaeal ribosomal proteins in Lentilactobacillus buchneri ATCC 4005

Genome GCF_018314255.1 (Bacilli); 1 of 33 orthologous groups present.

- Rpl7Ae, Ribosomal protein L7Ae (RNA K-turn-binding protein) (COG1358): KE627_RS11015 (WP_013727798.1, 105 aa)
Not found in this genome: RPP1A (COG2058), RPL13 (COG4352), RPL14A (COG2163), RPL15A (COG1632), RPL18A (COG1727), RPL19A (COG2147), RPL20A (COG2157), RPL21A (COG2139), RPL24A (COG2075), RPL30E (COG1911), RPL31A (COG2097), Rpl32e (COG1717), RPL34A (COG2174), Rpl35A (COG2451), RPL43A (COG1997), RPL37A (COG2126), RPL39 (COG2167), RPL40A (COG1552), RPL42A (COG1631), RPS3A (COG1890), RPS4A (COG1471), RPS6A (COG2125), RPS8A (COG2007), RPS17A (COG1383), RPS19A (COG2238), RPS24A (COG2004), RPS25 (COG4901), RPS26B (COG4830), RPS27ae (COG1998), RPS27A (COG2051), RPS28A (COG2053), RPS30 (COG4919)
